# SNARE interactions in vesicular transport - Perca flavescens (yellow perch)
KEGG pathway pflv04130
Organism: Perca flavescens (yellow perch) (Eukaryotes > Animals > Fishes > other Teleostei)
Genes are placed on KEGG's reference pathway by orthology. The organism may not use every step.
Class: Genetic Information Processing > Folding, sorting and degradation

Interactions and regulation (reference wiring, genes placed by orthology)
Key: -> activation, -| inhibition, => induced expression, =| repressed expression, --- binding, -+- dissociation, ..> indirect effect, -/- lost interaction, ... state change.
vamp1b group (vamp1b, vamp2, vamp3, 114568643 [VAMP2]) -> the complex of snap23.1 + stx1a group (stx1a, stx2b, stx3b, stx1b, stx3a, stx4, 114571571 [STX1B_2_3])
vamp4 -> the complex of snap23.1 + stx1a group
vamp4 -> the complex of stx16 + stx6 + vti1b/vti1a
ykt6 -> the complex of vti1b/vti1a + stx8 + stx7l
bet1l/bet1 -> the complex of sec22bb/sec22ba + gosr2 + stx5a
sec22bb/sec22ba -> the complex of bnip1a/bnip1b + use1 + stx18

Genes
stx1a (114552610): syntaxin-1A-like [K04560]
stx2b (114555526): syntaxin-2-like [K08486]
stx3b (114562990): syntaxin-3-like isoform X1 [K08486]
stx1b (114569711): syntaxin-1B [K08486]
stx3a (114570951): syntaxin-3-like [K08486]
114571571: syntaxin-2-like isoform X1 [K08486]
114546750: syntaxin-11-like [K08487]
114547157: syntaxin-11-like [K08487]
stx19 (114564153): syntaxin-19 [K08487]
stx11b.1 (114573277): syntaxin-11-like [K08487]
114573454: syntaxin-11-like [K08487]
stx7l (114573222): syntaxin-7 [K08488]
stx16 (114553803): syntaxin-16 isoform X1 [K08489]
stx5a (114562654): syntaxin-5 isoform X1 [K08490]
stx17 (114557150): syntaxin-17 [K08491]
stx18 (114554914): syntaxin-18 [K08492]
vti1b (114546867): vesicle transport through interaction with t-SNAREs homolog 1B [K08493]
vti1a (114548149): vesicle transport through interaction with t-SNAREs homolog 1A isoform X1 [K08493]
gosr1 (114552175): Golgi SNAP receptor complex member 1 [K08495]
114566557: Golgi SNAP receptor complex member 1-like [K08495]
gosr2 (114569521): Golgi SNAP receptor complex member 2 [K08496]
bnip1a (114562794): vesicle transport protein SEC20 isoform X1 [K08497]
bnip1b (114566350): vesicle transport protein SEC20-like isoform X1 [K08497]
stx6 (114551466): syntaxin-6 [K08498]
stx8 (114548021): syntaxin-8 [K08501]
bet1l (114552556): BET1-like protein [K08504]
bet1 (114568390): BET1 homolog [K08504]
use1 (114561559): vesicle transport protein USE1 [K08507]
snap23.1 (114547383): synaptosomal-associated protein 23 isoform X1 [K08508]
snap29 (114555688): synaptosomal-associated protein 29 [K08509]
vamp1b (114557539): vesicle-associated membrane protein 1-like [K08510]
114555338: vesicle-associated membrane protein 8-like [K08512]
114555925: vesicle-associated membrane protein 8-like [K08512]
si:ch73-234b20.5 (114570680): vesicle-associated membrane protein 8-like isoform X1 [K08512]
vamp4 (114561242): vesicle-associated membrane protein 4 isoform X1 [K08513]
vamp5 (114556414): vesicle-associated membrane protein 5-like [K08514]
vamp7 (114562731): vesicle-associated membrane protein 7 [K08515]
ykt6 (114555606): synaptobrevin homolog YKT6 [K08516]
sec22bb (114561783): vesicle-trafficking protein SEC22b-B [K08517]
sec22ba (114565095): vesicle-trafficking protein SEC22b-like [K08517]
stx4 (114548041): syntaxin-4 [K13502]
vamp2 (114566843): vesicle-associated membrane protein 2 [K13504]
114568643: vesicle-associated membrane protein 2-like [K13504]
vamp3 (114554743): vesicle-associated membrane protein 3 [K13505]
